A KEGG organism pathway
Organism: Sagittula stellata (Prokaryotes > Bacteria > Alphaproteobacteria > Sagittula)
Genes are placed on KEGG's reference pathway by orthology. The organism may not use every step.
Only part of this genome's gene assignments is listed here.

## Reaction sequence 1
1. D-Fructose 6-phosphate => D-Glucosamine 6-phosphate. L-Glutamine + D-Fructose 6-phosphate <=> L-Glutamate + D-Glucosamine 6-phosphate (R00768, EC 2.6.1.16). Catalysed by glutamine---fructose-6-phosphate transaminase (isomerizing): glmS (ABFK29_24995).
2. D-Glucosamine 6-phosphate <=> alpha-D-Glucosamine 1-phosphate. alpha-D-Glucosamine 1-phosphate <=> D-Glucosamine 6-phosphate (R02060, EC 5.4.2.10). Catalysed by phosphoglucosamine mutase: glmM (ABFK29_14810).
3. alpha-D-Glucosamine 1-phosphate => N-Acetyl-alpha-D-glucosamine 1-phosphate. Acetyl-CoA + alpha-D-Glucosamine 1-phosphate <=> CoA + N-Acetyl-alpha-D-glucosamine 1-phosphate (R05332, EC 2.3.1.157). Catalysed by bifunctional UDP-N-acetylglucosamine pyrophosphorylase / glucosamine-1-phosphate N-acetyltransferase: glmU (ABFK29_09735).
4. N-Acetyl-alpha-D-glucosamine 1-phosphate => UDP-N-acetyl-alpha-D-glucosamine. UTP + N-Acetyl-alpha-D-glucosamine 1-phosphate <=> Diphosphate + UDP-N-acetyl-alpha-D-glucosamine (R00416, EC 2.7.7.23). Catalysed by bifunctional UDP-N-acetylglucosamine pyrophosphorylase / glucosamine-1-phosphate N-acetyltransferase: glmU.
5. UDP-N-acetyl-alpha-D-glucosamine => UDP-N-acetyl-3-(1-carboxyvinyl)-D-glucosamine. Phosphoenolpyruvate + UDP-N-acetyl-alpha-D-glucosamine <=> UDP-N-acetyl-3-(1-carboxyvinyl)-D-glucosamine + Orthophosphate (R00660, EC 2.5.1.7). Catalysed by UDP-N-acetylglucosamine 1-carboxyvinyltransferase: murA (ABFK29_07555).
6. UDP-N-acetyl-3-(1-carboxyvinyl)-D-glucosamine => UDP-N-acetylmuramate. UDP-N-acetylmuramate + NAD+ <=> UDP-N-acetyl-3-(1-carboxyvinyl)-D-glucosamine + NADH + H+ (R03191, EC 1.3.1.98). Catalysed by UDP-N-acetylmuramate dehydrogenase: murB (ABFK29_08105). Alternatively: UDP-N-acetylmuramate + NADP+ <=> UDP-N-acetyl-3-(1-carboxyvinyl)-D-glucosamine + NADPH + H+ (R03192, EC 1.3.1.98). Catalysed by UDP-N-acetylmuramate dehydrogenase: murB.

## Reaction sequence 2 (genes listed for only part of it)
1. UDP-glucose => UDP-glucuronate. Reaction R00286.
2. UDP-glucuronate => UDP-D-xylose. UDP-glucuronate <=> UDP-D-xylose + CO2 (R01384, EC 4.1.1.35). Catalysed by UDP-glucuronate decarboxylase: ABFK29_24860.
3. UDP-D-xylose <=> UDP-L-arabinose. UDP-L-arabinose <=> UDP-D-xylose (R01473, EC 5.1.3.5). Catalysed by UDP-arabinose 4-epimerase: galE (ABFK29_24845).

## Further reactions
* N-Acetylmuramate => N-Acetylmuramic acid alpha-1-phosphate. N-Acetylmuramate + ATP <=> N-Acetylmuramic acid alpha-1-phosphate + ADP (R11024, EC 2.7.1.221). Catalysed by N-acetylmuramate 1-kinase: tsaE (ABFK29_02215).
* D-Glucose 1-phosphate <=> UDP-glucose. UTP + D-Glucose 1-phosphate <=> Diphosphate + UDP-glucose (R00289, EC 2.7.7.9). Catalysed by UTP--glucose-1-phosphate uridylyltransferase: galU (ABFK29_02855).
* UDP-glucose <=> UDP-alpha-D-galactose (R00291, EC 5.1.3.2). Catalysed by UDP-glucose 4-epimerase: galE (ABFK29_02850).
* N-Acetyl-D-glucosamine 6-phosphate => D-Glucosamine 6-phosphate. N-Acetyl-D-glucosamine 6-phosphate + H2O <=> D-Glucosamine 6-phosphate + Acetate (R02059, EC 3.5.1.25). Catalysed by N-acetylglucosamine-6-phosphate deacetylase: nagA (ABFK29_23970).
* N-Acetyl-D-glucosamine => N-Acetyl-alpha-D-glucosamine 1-phosphate. N-Acetyl-D-glucosamine + ATP <=> N-Acetyl-alpha-D-glucosamine 1-phosphate + ADP (R08968, EC 2.7.1.162, 2.7.1.-). Catalysed by N-acetylmuramate 1-kinase: tsaE.
* D-Glucosamine => D-Glucosamine 6-phosphate. ATP + D-Glucosamine <=> ADP + D-Glucosamine 6-phosphate (R01961, EC 2.7.1.8). Catalysed by glucosamine kinase: ABFK29_23985.
* Chitobiose => N-Acetyl-D-glucosamine. Chitobiose + H2O <=> 2 N-Acetyl-D-glucosamine (R00022, EC 3.2.1.52). Catalysed by beta-N-acetylhexosaminidase: nagZ (ABFK29_10780).
* alpha-D-Glucose 6-phosphate <=> beta-D-Fructose 6-phosphate (R02740, EC 5.3.1.9). Catalysed by glucose-6-phosphate isomerase: pgi (ABFK29_12990); glucose-6-phosphate isomerase, archaeal: ABFK29_11735.
* alpha-D-Glucose 6-phosphate <=> D-Fructose 6-phosphate (R13199, EC 5.3.1.9). Catalysed by glucose-6-phosphate isomerase: pgi; glucose-6-phosphate isomerase, archaeal: ABFK29_11735.
* D-Glucose 1-phosphate <=> ADP-glucose. ATP + D-Glucose 1-phosphate <=> Diphosphate + ADP-glucose (R00948, EC 2.7.7.27). Catalysed by glucose-1-phosphate adenylyltransferase: glgC (ABFK29_02980).
* D-Glucose 1-phosphate => dTDP-glucose. dTTP + D-Glucose 1-phosphate <=> Diphosphate + dTDP-glucose (R02328, EC 2.7.7.24). Catalysed by glucose-1-phosphate thymidylyltransferase: rfbA (ABFK29_25075).

The pathway described above: Amino sugar and nucleotide sugar metabolism - Sagittula stellata
KEGG pathway sstl00520
Class: Metabolism > Glycan biosynthesis and metabolism

## Modules complete in this genome
* UDP-Glc biosynthesis, Glc => UDP-Glc (M00549)
* UDP-GlcNAc biosynthesis, prokaryotes, Fru-6P => UDP-GlcNAc (M00909)
* UDP-MurNAc biosynthesis, Fru-6P => UDP-MurNAc (M00995)
* UDP-Xyl/L-Ara biosynthesis, UDP-Glc => UDP-Xyl => UDP-L-Ala (M00997)
